Organism: Desulfolithobacter dissulfuricans GF1, genome GCF_025998535.1 (Thermodesulfobacteriota); 4 of 6 orthologous groups of one pathway present.

- PpsA, Phosphoenolpyruvate synthase/pyruvate phosphate dikinase (COG0574; EC 2.7.9.1;EC 2.7.9.2): GF1_RS04985 (WP_267928524.1, 853 aa), GF1_RS10725 (WP_267926548.1, 816 aa), GF1_RS10885 (WP_267926577.1, 999 aa), GF1_RS12595 (WP_267926899.1, 1419 aa), GF1_RS15905 (WP_267927537.1, 870 aa)
  pyruvate + phosphate + ATP = phosphoenolpyruvate + AMP + diphosphate + H(+); pyruvate + ATP + H2O = phosphoenolpyruvate + AMP + phosphate + 2 H(+)
- PckA, Phosphoenolpyruvate carboxykinase, ATP-dependent (COG1866; EC 4.1.1.49): GF1_RS09085 (WP_267926214.1, 537 aa)
  oxaloacetate + ATP = phosphoenolpyruvate + ADP + CO2
- Fbp, Fructose-1,6-bisphosphatase (COG0158; EC 3.1.3.11): GF1_RS06395 (WP_267928794.1, 339 aa)
  beta-D-fructose 1,6-bisphosphate + H2O = beta-D-fructose 6-phosphate + phosphate
- SuhB, Archaeal fructose-1,6-bisphosphatase (COG0483; EC 3.1.3.11): GF1_RS05630 (WP_267928657.1, 273 aa)
  beta-D-fructose 1,6-bisphosphate + H2O = beta-D-fructose 6-phosphate + phosphate
Not found in this genome: PckG (COG1274), FbpC (COG3855)

Pathway or system: Gluconeogenesis.
